Phytohormone action > abscisic acid > perception and signalling > signal transducer (KEG)
Musa acuminata, MapMan bin assignment (PLAZA 5.0)

Identifier: 11.1.2.4
Parent bin: Phytohormone action > abscisic acid > perception and signalling

Genes assigned to this bin (1):
- Ma09_g15670
